A KEGG organism pathway
Organism: Halovivax ruber (Prokaryotes > Archaea > Methanobacteriota > Halovivax)
The steps and any description are KEGG's general ones. This genome's genes are matched to them by orthology.

## Reaction sequence 1 (genes listed for only part of it)
1. Acetyl-CoA <=> Acetoacetyl-CoA. 2 Acetyl-CoA <=> CoA + Acetoacetyl-CoA (R00238, EC 2.3.1.9). Catalysed by acetyl-CoA C-acetyltransferase: Halru_1565, Halru_0219, Halru_1094.
2. Acetoacetyl-CoA + Acetyl-CoA => (S)-3-Hydroxy-3-methylglutaryl-CoA. (S)-3-Hydroxy-3-methylglutaryl-CoA + CoA <=> Acetyl-CoA + H2O + Acetoacetyl-CoA (R01978, EC 2.3.3.10). Catalysed by hydroxymethylglutaryl-CoA synthase: Halru_1684, Halru_0220.
3. (S)-3-Hydroxy-3-methylglutaryl-CoA => (R)-Mevalonate. (R)-Mevalonate + CoA + 2 NADP+ <=> (S)-3-Hydroxy-3-methylglutaryl-CoA + 2 NADPH + 2 H+ (R02082, EC 1.1.1.34). Catalysed by hydroxymethylglutaryl-CoA reductase (NADPH): Halru_1124.
4. (R)-Mevalonate => (R)-5-Phosphomevalonate. ATP + (R)-Mevalonate <=> ADP + (R)-5-Phosphomevalonate (R02245, EC 2.7.1.36). Catalysed by mevalonate kinase: Halru_1740.
5. (R)-5-Phosphomevalonate => trans-Anhydromevalonate 5-phosphate. Reaction R12894. No gene is listed for this step.
6. trans-Anhydromevalonate 5-phosphate => Isopentenyl phosphate. Reaction R12895. No gene is listed for this step.
* Alternative to steps 5-6: (R)-5-Phosphomevalonate => Isopentenyl phosphate. (R)-5-Phosphomevalonate + ATP <=> Isopentenyl phosphate + ADP + Orthophosphate + CO2 (R10561, EC 4.1.1.99). Catalysed by phosphomevalonate decarboxylase: Halru_0775.
7. From the product of step 3: (R)-Mevalonate => (R)-Mevalonate 3-phosphate. Reaction R10779. No gene is listed for this step.
8. (R)-Mevalonate 3-phosphate => (R)-Mevalonate 3,5-bisphosphate. Reaction R10780. No gene is listed for this step.
9. (R)-Mevalonate 3,5-bisphosphate => Isopentenyl phosphate. Reaction R10781. No gene is listed for this step.
10. Isopentenyl phosphate => Isopentenyl diphosphate. ATP + Isopentenyl phosphate <=> ADP + Isopentenyl diphosphate (R10093, EC 2.7.4.26). Catalysed by isopentenyl phosphate kinase: Halru_1739.
11. Isopentenyl diphosphate <=> Dimethylallyl diphosphate (R01123, EC 5.3.3.2). Catalysed by isopentenyl-diphosphate Delta-isomerase: Halru_0025, Halru_0660.

## Reaction sequence 2
1. Dimethylallyl diphosphate + Isopentenyl diphosphate => Geranyl diphosphate. Dimethylallyl diphosphate + Isopentenyl diphosphate <=> Diphosphate + Geranyl diphosphate (R01658, EC 2.5.1.1). Catalysed by geranylgeranyl diphosphate synthase, type I: Halru_0780, Halru_1736, Halru_2592.
2. Geranyl diphosphate + Isopentenyl diphosphate => trans,trans-Farnesyl diphosphate. Geranyl diphosphate + Isopentenyl diphosphate <=> Diphosphate + trans,trans-Farnesyl diphosphate (R02003, EC 2.5.1.10). Catalysed by geranylgeranyl diphosphate synthase, type I: Halru_0780, Halru_1736, Halru_2592.
3. trans,trans-Farnesyl diphosphate + Isopentenyl diphosphate => Geranylgeranyl diphosphate. trans,trans-Farnesyl diphosphate + Isopentenyl diphosphate <=> Diphosphate + Geranylgeranyl diphosphate (R02061, EC 2.5.1.29). Catalysed by geranylgeranyl diphosphate synthase, type I: Halru_0780, Halru_1736, Halru_2592.

## Further reactions
* trans,trans-Farnesyl diphosphate => di-trans,poly-cis-Undecaprenyl diphosphate. trans,trans-Farnesyl diphosphate + 8 Isopentenyl diphosphate <=> di-trans,poly-cis-Undecaprenyl diphosphate + 8 Diphosphate (R06447, EC 2.5.1.31). Catalysed by undecaprenyl diphosphate synthase: Halru_2193.
* Geranylgeranyl diphosphate => tritrans,heptacis-Undecaprenyl diphosphate. Geranylgeranyl diphosphate + 7 Isopentenyl diphosphate <=> 7 Diphosphate + tritrans,heptacis-Undecaprenyl diphosphate (R09730, EC 2.5.1.89). Catalysed by tritrans,polycis-undecaprenyl-diphosphate synthase [geranylgeranyl-diphosphate specific]: Halru_2195.

## Compounds on the reference map, across all species
Pyruvate; Acetyl-CoA; D-Glyceraldehyde 3-phosphate; Isopentenyl diphosphate; Dimethylallyl diphosphate; Acetoacetyl-CoA; Geranyl diphosphate; Geranylgeranyl diphosphate; (S)-3-Hydroxy-3-methylglutaryl-CoA; (R)-Mevalonate; trans,trans-Farnesyl diphosphate; (R)-5-Phosphomevalonate; (2E,6E)-Farnesol; (R)-5-Diphosphomevalonate; all-trans-Hexaprenyl diphosphate; cis-1,4-Polyisoprene; 2-trans,6-trans-Farnesal; all-trans-Nonaprenyl diphosphate; all-trans-Octaprenyl diphosphate; all-trans-Heptaprenyl diphosphate; Protein C-terminal S-farnesyl-L-cysteine; di-trans,poly-cis-Undecaprenyl diphosphate; Protein C-terminal S-farnesyl-L-cysteine methyl ester; Phytyl diphosphate; ditrans,polycis-Polyprenyl diphosphate; Polyprenol; 2-C-Methyl-D-erythritol 4-phosphate; 4-(Cytidine 5'-diphospho)-2-C-methyl-D-erythritol; 2-Phospho-4-(cytidine 5'-diphospho)-2-C-methyl-D-erythritol; 1-Deoxy-D-xylulose 5-phosphate; 2-C-Methyl-D-erythritol 2,4-cyclodiphosphate; 1-Hydroxy-2-methyl-2-butenyl 4-diphosphate; Isoprene; 2-cis,6-trans-Farnesyl diphosphate; all-trans-Decaprenyl diphosphate; trans,octacis-Decaprenyl diphosphate; Farnesylcysteine; 2-cis,6-cis-Farnesyl diphosphate; tritrans,heptacis-Undecaprenyl diphosphate; trans,polycis-Polyprenyl diphosphate; S-Farnesyl protein; trans,trans-Farnesyl phosphate; Isopentenyl phosphate; (R)-Mevalonate 3-phosphate; (R)-Mevalonate 3,5-bisphosphate; trans-Anhydromevalonate 5-phosphate

This pathway is Terpenoid backbone biosynthesis - Halovivax ruber.
KEGG pathway hru00900
Class: Metabolism > Metabolism of terpenoids and polyketides

Terpenoids, also known as isoprenoids, are a large class of natural products consisting of isoprene (C5) units. There are two biosynthetic pathways, the mevalonate pathway and the non-mevalonate pathway or the MEP/DOXP pathway, for the terpenoid building blocks: isopentenyl diphosphate (IPP) and dimethylallyl diphosphate (DMAPP). The action of prenyltransferases then generates higher-order building blocks: geranyl diphosphate (GPP), farsenyl diphosphate (FPP), and geranylgeranyl diphosphate (GGPP), which are the precursors of monoterpenoids (C10), sesquiterpenoids (C15), and diterpenoids (C20), respectively. Condensation of these building blocks gives rise to the precursors of sterols (C30) and carotenoids (C40). The MEP/DOXP pathway is absent in higher animals and fungi, but in green plants the MEP/DOXP and mevalonate pathways co-exist in separate cellular compartments. The MEP/DOXP pathway, operating in the plastids, is responsible for the formation of essential oil monoterpenes and linalyl acetate, some sesquiterpenes, diterpenes, and carotenoids and phytol. The mevalonate pathway, operating in the cytosol, gives rise to triterpenes, sterols, and most sesquiterpenes.

## Modules complete in this genome
* C10-C20 isoprenoid biosynthesis, bacteria (M00364)
* C10-C20 isoprenoid biosynthesis, archaea (M00365)
* C5 isoprenoid biosynthesis, mevalonate pathway, archaea (M00849)

## Related pathways
* Glycolysis / Gluconeogenesis; Steroid biosynthesis; Ubiquinone and other terpenoid-quinone biosynthesis; Cysteine and methionine metabolism; Carotenoid biosynthesis; Sesquiterpenoid and triterpenoid biosynthesis
